A KEGG organism pathway
Organism: Pseudomonas sessilinigenes (Prokaryotes > Bacteria > other Gammaproteobacteria > Pseudomonas)
Genes are placed on KEGG's reference pathway by orthology. The organism may not use every step.

Reactions:
L-4-Hydroxyphenylglycine + L-Arginine + L-Serine => Nocardicin G. 5 ATP + 3 L-4-Hydroxyphenylglycine + L-Arginine + L-Serine + H2O <=> 5 AMP + 5 Diphosphate + Nocardicin G + L-4-Hydroxyphenylglycyl-L-arginine (R10880). Catalysed by MbtH protein: C4K39_6098.
L-Aspartate => 4-Phospho-L-aspartate. ATP + L-Aspartate <=> ADP + 4-Phospho-L-aspartate (R00480, EC 2.7.2.4). Catalysed by aspartate kinase: C4K39_3369.
Sulfate => Adenylyl sulfate. ATP + Sulfate <=> Diphosphate + Adenylyl sulfate (R00529, EC 2.7.7.4). Catalysed by bifunctional enzyme CysN/CysC: C4K39_0954; sulfate adenylyltransferase subunit 2: C4K39_0952.
Pyruvate + L-Aspartate 4-semialdehyde => (2S,4S)-4-Hydroxy-2,3,4,5-tetrahydrodipicolinate. L-Aspartate 4-semialdehyde + Pyruvate <=> (2S,4S)-4-Hydroxy-2,3,4,5-tetrahydrodipicolinate + H2O (R10147, EC 4.3.3.7). Catalysed by 4-hydroxy-tetrahydrodipicolinate synthase: C4K39_1438, C4K39_1496, C4K39_2764.
(2S,4S)-4-Hydroxy-2,3,4,5-tetrahydrodipicolinate => 2,3,4,5-Tetrahydrodipicolinate. 2,3,4,5-Tetrahydrodipicolinate + NAD+ + H2O <=> (2S,4S)-4-Hydroxy-2,3,4,5-tetrahydrodipicolinate + NADH + H+ (R04198, EC 1.17.1.8). Catalysed by 4-hydroxy-tetrahydrodipicolinate reductase: C4K39_0822.
2,3,4,5-Tetrahydrodipicolinate => N-Acetyl-L-2-amino-6-oxopimelate. 2,3,4,5-Tetrahydrodipicolinate + Acetyl-CoA + H2O <=> N-Acetyl-L-2-amino-6-oxopimelate + CoA (R04364, EC 2.3.1.-). Catalysed by putative acetyltransferase: C4K39_4923.
(2S,4S)-4-Hydroxy-2,3,4,5-tetrahydrodipicolinate => 2,3,4,5-Tetrahydrodipicolinate. 2,3,4,5-Tetrahydrodipicolinate + NADP+ + H2O <=> (2S,4S)-4-Hydroxy-2,3,4,5-tetrahydrodipicolinate + NADPH + H+ (R04199, EC 1.17.1.8). Catalysed by 4-hydroxy-tetrahydrodipicolinate reductase: C4K39_0822.
C20913 => C20914. C20913 <=> C20914 + CO2 (R10887, EC 4.1.1.-). Catalysed by decarboxylase: C4K39_4924.
C20915 <=> C20916 (R10889). Catalysed by putative beta-lactam synthetase: C4K39_4927.
C20916 <=> Tabtoxin (R10890). Catalysed by putative 2-oxoglutarate oxygenase: C4K39_4928.
Tabtoxin => Tabtoxinine-beta-lactam. Tabtoxin + H2O <=> Tabtoxinine-beta-lactam + L-Threonine (R10891, EC 3.4.-.-). Catalysed by putative tabtoxin peptidase: C4K39_4921.
Tabtoxinine-beta-lactam => Tabtoxin. ATP + Tabtoxinine-beta-lactam + L-Threonine <=> ADP + Orthophosphate + Tabtoxin (R10892, EC 6.3.2.-). Catalysed by L-Amino acid ligase: C4K39_4931.
Tabtoxinine-beta-lactam => N1-Acetyl-tabtoxinine-beta-lactam. Acetyl-CoA + Tabtoxinine-beta-lactam <=> CoA + N1-Acetyl-tabtoxinine-beta-lactam (R10893, EC 2.3.1.-). Catalysed by acetyltransferase: C4K39_0622.

Other genes on the map:
C4K39_2112: Aspartate-semialdehyde dehydrogenase [K00133; EC 1.2.1.11]

Compounds on the reference map, across all species:
S-Adenosyl-L-methionine; Pyruvate; L-Aspartate; Sulfate; L-Arginine; L-Serine; L-Tyrosine; L-Threonine; Adenylyl sulfate; L-Aspartate 4-semialdehyde; Isonocardicin A; 3-(4-Hydroxyphenyl)pyruvate; Nocardicin E; Nocardicin A; 4-Phospho-L-aspartate; (S)-4-Hydroxymandelate; 4-Hydroxyphenylglyoxylate; 2,3,4,5-Tetrahydrodipicolinate; N-Acetyl-L-2-amino-6-oxopimelate; L-4-Hydroxyphenylglycine; SQ 26180; Nocardicin C; Isonocardicin C; Nocardicin G; (2S,4S)-4-Hydroxy-2,3,4,5-tetrahydrodipicolinate; C20911; C20912; C20913; C20914; C20915; C20916; Tabtoxin; Tabtoxinine-beta-lactam; Isotabtoxin; Tabtoxinine-delta-lactam; N1-Acetyl-tabtoxinine-beta-lactam; Sulfazecin; MM 42842; 3alpha-Hydroxy-3-aminoacylmonobactamic acid

The pathway described above: Monobactam biosynthesis - Pseudomonas sessilinigenes
KEGG pathway psep00261
Class: Metabolism > Biosynthesis of other secondary metabolites

Monobactams are beta-lactam antibiotics containing a monocyclic beta-lactam nucleus, which is structurally different from penicillin and cephalosporin core structures with another fused ring. This diagram shows biosynthesis of nocardicin A, a naturally occurring monobactam, via the pentapeptide formed by condensation of L-4-hydroxyphenylglycine (L-pHPG), L-arginine and L-serine. Other naturally occurring monobactams are also shown but the biosynthetic pathway is not yet fully characterized. Sulfazecin and other 3-aminomonobactamic acid derivatives are derived from serine or threonine, and tabtoxinine-beta-lactam is a phytotoxin. Aztreonam, a synthetic monobactam originally isolated as SQ 26,180 from Chromobacterium violaceum, is the first clinically used monobactam.

Related pathways:
Alanine, aspartate and glutamate metabolism; Glycine, serine and threonine metabolism; Lysine biosynthesis; Phenylalanine, tyrosine and tryptophan biosynthesis
